# Integrated stress response (ISR) signaling pathway - Prevotella jejuni
KEGG pathway pje04156
Organism: Prevotella jejuni (Prokaryotes > Bacteria > Bacteroidota > Prevotella)
Projected from a reference pathway through KEGG orthologs, so not all of it need apply to this organism.
Class: Cellular Processes > Cell growth and death

Genes:
- CRM71_10720: molecular chaperone HtpG [K04079]
- CRM71_02150: tRNA-Met [K14230]
- CRM71_12490: tRNA-Met [K14230]
- CRM71_12555: tRNA-Met [K14230]
- CRM71_06660: molecular chaperone DnaK [K04043]
- groL (CRM71_04575): chaperonin GroEL [K04077; EC 5.6.1.7]
